Biotin biosynthesis in Sulfurospirillum diekertiae

Class: Cofactor biosynthesis. Proteins placed by automatic annotation (unreviewed entries).

Sub-pathway: 7,8-diaminononanoate from 8-amino-7-oxononanoate (SAM route)
Step 1 of 1: adenosylmethionine--8-amino-7-oxononanoate transaminase (EC 2.6.1.62). Genes: bioA (Sdiek1_1880, A0A1Y0HLP6)
  (8S)-8-amino-7-oxononanoate + S-adenosyl-L-methionine = S-adenosyl-4-methylsulfanyl-2-oxobutanoate + (7R,8S)-7,8-diammoniononanoate [RHEA:16861]

Sub-pathway: biotin from 7,8-diaminononanoate
Step 1 of 2: dethiobiotin synthase (EC 6.3.3.3). Genes: bioD (Sdiek1_2107, A0A1Y0HNW5)
  (7R,8S)-7,8-diammoniononanoate + CO2 + ATP = (4R,5S)-dethiobiotin + ADP + phosphate + 3 H(+) [RHEA:15805]
  (7R,8S)-8-amino-7-(carboxyamino)nonanoate + ATP = (4R,5S)-dethiobiotin + ADP + phosphate + H(+) [RHEA:63684]
Step 2 of 2: biotin synthase (EC 2.8.1.6). Genes: bioB (Sdiek1_2912, A0A1Y0HRW9)
  (4R,5S)-dethiobiotin + (sulfur carrier)-SH + 2 reduced [2Fe-2S]-[ferredoxin] + 2 S-adenosyl-L-methionine = (sulfur carrier)-H + biotin + 2 5'-deoxyadenosine + 2 L-methionine + 2 oxidized [2Fe-2S]-[ferredoxin] [RHEA:22060]
